Organism: Rattus norvegicus (translated from human by orthology)

Regulation collected from pathway and interaction resources:
Casp8 (Caspase-8) inhibits [this gene product] [KEGG, SPIKE; PMID 12887920]
Hsp90aa1 (Heat shock protein HSP 90-alpha) activates [this gene product] [KEGG, SPIKE; PMID 14743216]
Signalling regulators without a cited paper, each activates [this gene product]: A0A0G2JZE1, A0A0G2K100, A0A8I6A0L1, Birc2, Cyld, Eif2ak1, Erbin, Slc25a32, Slc39a3, Sqstm1, Usp16, Usp21 [KEGG]

Target: Rpain
Identifier: Q4G2Y1
Protein name: RPA-interacting protein